MapMan bin: Coenzyme metabolism > iron-sulfur cluster assembly machinery > mitochondrial ISC system > export machinery
Species: Oryza sativa Japonica Group
Database: MapMan bin assignment (MapMan store resource 541)
Identifier: 7.11.2.3
Parent bin: Coenzyme metabolism > iron-sulfur cluster assembly machinery > mitochondrial ISC system
Child terms with annotated genes: Coenzyme metabolism > iron-sulfur cluster assembly machinery > mitochondrial ISC system > export machinery > transport protein (ATM) (1); Coenzyme metabolism > iron-sulfur cluster assembly machinery > mitochondrial ISC system > export machinery > sulfhydryl oxidase (ERV1) (1)

Coenzyme metabolism > iron-sulfur cluster assembly machinery > mitochondrial ISC system > export machinery > transport protein (ATM) (1):
LOC4339984

Coenzyme metabolism > iron-sulfur cluster assembly machinery > mitochondrial ISC system > export machinery > sulfhydryl oxidase (ERV1) (1):
LOC9270137
